Organism: Phascolarctobacterium succinatutens YIT 12067. Proteins placed by automatic annotation (unreviewed entries).

Sub-pathway: glycine from L-serine
Step 1 of 1: glycine hydroxymethyltransferase (EC 2.1.2.1). Genes: glyA (HMPREF9443_01736, E8LFU4)
  (6R)-5,10-methylene-5,6,7,8-tetrahydrofolate + glycine + H2O = (6S)-5,6,7,8-tetrahydrofolate + L-serine [RHEA:15481]

Pathway: glycine biosynthesis (amino-acid biosynthesis) in Phascolarctobacterium succinatutens YIT 12067.
